Pentose and glucuronate interconversions - Paracoccus aerodenitrificans
KEGG pathway paez00040
Organism: Paracoccus aerodenitrificans (Prokaryotes > Bacteria > Alphaproteobacteria > Paracoccus)
The steps and any description are KEGG's general ones. This genome's genes are matched to them by orthology.
Class: Metabolism > Carbohydrate metabolism

[Reactions]
  UDP-glucose <=> UDP-glucuronate. UDP-glucose + H2O + 2 NAD+ <=> UDP-glucuronate + 2 NADH + 2 H+ (R00286, EC 1.1.1.22). Catalysed by UDPglucose 6-dehydrogenase: PAE61_15240.
  D-Glucose 1-phosphate => UDP-glucose. UTP + D-Glucose 1-phosphate <=> Diphosphate + UDP-glucose (R00289, EC 2.7.7.9). Catalysed by UTP--glucose-1-phosphate uridylyltransferase: PAE61_16810.
  D-Fructuronate <=> D-Mannonate. D-Mannonate + NAD+ <=> D-Fructuronate + NADH + H+ (R02454, EC 1.1.1.57). Catalysed by fructuronate reductase: PAE61_00870.
  5-Dehydro-4-deoxy-D-glucuronate <=> (4S)-4,6-Dihydroxy-2,5-dioxohexanoate (R04383, EC 5.3.1.17). Catalysed by 4-deoxy-L-threo-5-hexosulose-uronate ketol-isomerase: kduI (PAE61_01770), kduI (PAE61_08575).
  2-Dehydro-3-deoxy-D-gluconate <=> (4S)-4,6-Dihydroxy-2,5-dioxohexanoate. 2-Dehydro-3-deoxy-D-gluconate + NAD+ <=> (4S)-4,6-Dihydroxy-2,5-dioxohexanoate + NADH + H+ (R01542, EC 1.1.1.127). Catalysed by 2-dehydro-3-deoxy-D-gluconate 5-dehydrogenase: kduD (PAE61_01765).
  D-Ribulose 5-phosphate <=> D-Xylulose 5-phosphate (R01529, EC 5.1.3.1). Catalysed by ribulose-phosphate 3-epimerase: rpe (PAE61_13005).
